L-leucine biosynthesis in Micromonospora jinlongensis

Class: Amino-acid biosynthesis. Proteins placed by automatic annotation (unreviewed entries).

Sub-pathway: L-leucine from 3-methyl-2-oxobutanoate
Step 1 of 4: 2-isopropylmalate synthase (EC 2.3.3.13). Genes: leuA (HNR22_003637, A0A7Y9X435), leuA (HNR22_000181, A0A7Z0BCX8)
  3-methyl-2-oxobutanoate + acetyl-CoA + H2O = (2S)-2-isopropylmalate + CoA + H(+) [RHEA:21524]
Step 2 of 4: 3-isopropylmalate dehydratase (EC 4.2.1.33). Genes: leuD (HNR22_005133, A0A7Y9X5A3), leuC (HNR22_005132, A0A7Y9X7T6)
  (2R,3S)-3-isopropylmalate = (2S)-2-isopropylmalate [RHEA:32287]
Step 4 of 4: branched-chain-amino-acid transaminase (EC 2.6.1.42). Genes: HNR22_005116 (A0A7Z0BHL5)
  L-valine + 2-oxoglutarate = 3-methyl-2-oxobutanoate + L-glutamate [RHEA:24813]
  L-isoleucine + 2-oxoglutarate = (S)-3-methyl-2-oxopentanoate + L-glutamate [RHEA:24801]
  L-leucine + 2-oxoglutarate = 4-methyl-2-oxopentanoate + L-glutamate [RHEA:18321]
